Arginine and proline metabolism in Ekhidna lutea DSM 19307
Subsystem of EMBL GEMs Ekhidna lutea DSM 19307, a genome-scale metabolic model of Ekhidna lutea DSM 19307. It holds 13 reactions and 10 genes.
The model file names no subsystems; reactions are grouped by the subsystem or pathway that their identifiers have in BiGG, VMH, KEGG or MetaCyc, so a group may be only a fragment of its pathway.

1. Acetylornithine transaminase, EC 2.6.1.11
   N2-Acetyl-L-ornithine + 2-Oxoglutarate <-> N-Acetyl-L-glutamate 5-semialdehyde + L-Glutamate  (cytosol)
   Genes: WP_089358348.1

2. Arginine decarboxylase, EC 4.1.1.19
   L-Arginine + H+ -> Agmatine + CO2  (cytosol)
   Genes: WP_089356266.1

3. Agmatinase, EC 3.5.3.11
   Agmatine + H2O -> Putrescine + Urea  (cytosol)
   Genes: WP_089357655.1

4. Putrescine Transaminase, EC 2.6.1.82
   2-Oxoglutarate + Putrescine -> 4-Aminobutanal + L-Glutamate  (cytosol)
   Genes: WP_089358348.1

5. Aminobutyraldehyde dehydrogenase, EC 1.2.1.3
   4-Aminobutanal + H2O + NAD+ -> 4-Aminobutanoate + 2 H+ + NADH  (cytosol)
   Genes: WP_089355109.1

6. 4-aminobutyrate transaminase, EC 2.6.1.19
   4-Aminobutanoate + 2-Oxoglutarate -> L-Glutamate + Succinic semialdehyde  (cytosol)

7. Succinate-semialdehyde dehydrogenase (NAD), EC 1.2.1.24
   H2O + NAD+ + Succinic semialdehyde -> 2 H+ + NADH + Succinate  (cytosol)
   Genes: WP_089356043.1

8. Succinate-semialdehyde dehydrogenase (NADP), EC 1.2.1.79
   H2O + NADP+ + Succinic semialdehyde -> 2 H+ + NADPH + Succinate  (cytosol)
   Genes: WP_089356043.1

9. Arginine decarboxylase, EC 4.1.1.19
   L-Arginine + H+ -> Agmatine + CO2  (periplasm)

10. Carbamoyl-phosphate synthase (glutamine-hydrolysing), EC 6.3.5.5
   2 ATP + L-Glutamine + H2O + Bicarbonate -> 2 ADP + Carbamoyl phosphate + L-Glutamate + 2 H+ + Phosphate  (cytosol)
   Genes: WP_089356825.1 or WP_089357414.1 or (WP_089356825.1 and WP_089357414.1)

11. Ornithine transaminase, EC 2.6.1.13
   2-Oxoglutarate + Ornithine -> L-Glutamate + L-Glutamate 5-semialdehyde  (cytosol)
   Genes: WP_089355252.1 or WP_089358348.1

12. Proline dehydrogenase, EC 1.5.99.8
   FAD + L-Proline -> 1-Pyrroline-5-carboxylate + FADH2 + H+  (cytosol)
   Genes: WP_089356892.1

13. 1-pyrroline-5-carboxylate dehydrogenase, EC 1.5.1.12
   1-Pyrroline-5-carboxylate + 2 H2O + NAD+ -> L-Glutamate + H+ + NADH  (cytosol)
   Genes: WP_089356487.1 or WP_089356892.1